Molybdopterin biosynthesis in Rarobacter faecitabidus

Class: Cofactor biosynthesis. Proteins placed by automatic annotation (unreviewed entries).

Member: molybdopterin molybdotransferase (EC 2.10.1.1). Genes: FB461_0205 (A0A542ZTQ4)
  adenylyl-molybdopterin + molybdate = Mo-molybdopterin + AMP + H(+) [RHEA:35047]
